Organism: Desulfosporosinus meridiei DSM 13257. Proteins placed by automatic annotation (unreviewed entries).

Sub-pathway: menaquinol from 1,4-dihydroxy-2-naphthoate
Step 2 of 2: demethylmenaquinone methyltransferase (EC 2.1.1.163). Genes: menG (Desmer_2694, J7J0W3)
  a 2-demethylmenaquinol + S-adenosyl-L-methionine = a menaquinol + S-adenosyl-L-homocysteine + H(+) [RHEA:42640]

Not placed at a step:
Member: futalosine hydrolase (EC 3.2.2.26). Genes: mqnB (Desmer_0821, J7IUT2)
  futalosine + H2O = dehypoxanthine futalosine + hypoxanthine [RHEA:25904]
Member: aminodeoxyfutalosine synthase (EC 2.5.1.120). Genes: mqnE (Desmer_2662, J7IWP4)
  3-[(1-carboxyvinyl)-oxy]benzoate + S-adenosyl-L-methionine + H2O = 6-amino-6-deoxyfutalosine + hydrogencarbonate + L-methionine + H(+) [RHEA:33075]
Member: cyclic dehypoxanthinyl futalosine synthase (EC 1.21.98.1). Genes: mqnC (Desmer_1199, J7IWX4)
  dehypoxanthine futalosine + S-adenosyl-L-methionine = cyclic dehypoxanthinylfutalosinate + 5'-deoxyadenosine + L-methionine + H(+) [RHEA:33083]
Member: 5,8-dihydroxy-2-naphthoate synthase (EC 4.1.99.29). Genes: mqnD (Desmer_0822, J7IRP5)
  cyclic dehypoxanthinylfutalosinate = 1,4-dihydroxy-6-naphthoate + dihydroxyacetone [RHEA:33087]
Member: chorismate dehydratase (EC 4.2.1.151). Genes: mqnA (Desmer_2681, J7IZT8)
  chorismate = 3-[(1-carboxyvinyl)-oxy]benzoate + H2O [RHEA:40051]

Pathway: menaquinone biosynthesis (quinol/quinone metabolism) in Desulfosporosinus meridiei DSM 13257.
